MapMan bin: Protein homeostasis > ubiquitin-proteasome system > N-degron pathways
Species: Oryza sativa Japonica Group
Database: MapMan bin assignment (MapMan store resource 541)
Identifier: 19.2.1
Parent bin: Protein homeostasis > ubiquitin-proteasome system
Child terms with annotated genes: Protein homeostasis > ubiquitin-proteasome system > N-degron pathways > Ac/N-degron pathway (4); Protein homeostasis > ubiquitin-proteasome system > N-degron pathways > Arg/N-degron pathway (19); Protein homeostasis > ubiquitin-proteasome system > N-degron pathways > Pro/N-degron pathway (11)

Protein homeostasis > ubiquitin-proteasome system > N-degron pathways > Ac/N-degron pathway (4):
LOC4341618 LOC9272448 LOC4332614 LOC4340379

Protein homeostasis > ubiquitin-proteasome system > N-degron pathways > Arg/N-degron pathway (19):
LOC107277245, LOC4339793, LOC4325212, LOC107276257, LOC4335026, LOC4352829, LOC9266522, LOC9266373, LOC4338665, LOC_Os01g40450, LOC4325656, LOC9268985, LOC4333605, LOC9270299, LOC4338945, LOC4330014, LOC4344600, LOC4347335, LOC4344603

Protein homeostasis > ubiquitin-proteasome system > N-degron pathways > Pro/N-degron pathway (11):
LOC4323863 LOC4325466 LOC4329666 LOC4332176 LOC4333716 LOC4337882 LOC4341403 LOC4348755 LOC4348836 LOC4350991 LOC9266581
